Organism: Trifolium pratense
Source: RedcloverCyc enzyme list, placed on PMN pathways by enzyme name (computationally predicted pathway/genome database)

Steps:
1. UDP-N-acetyl-α-D-glucosamine + a (3R)-3-hydroxytetradecanoyl-[acp] => UDP-3-O-[(3R)-3-hydroxymyristoyl]-N-acetyl-α-D-glucosamine + a soluble [acyl-carrier protein] (EC 2.3.1.129)
   enzyme: UDP-N-acetylglucosamine acyltransferase, encoded by TP57577_TGAC_V2_GENE35498
2. UDP-3-O-[(3R)-3-hydroxymyristoyl]-N-acetyl-α-D-glucosamine + H2O => UDP-3-O-[(3R)-3-hydroxymyristoyl]-α-D-glucosamine + acetate (EC 3.5.1.108)
   enzyme: UDP-3-O-acyl-N-acetylglucosamine deacetylase, encoded by TP57577_TGAC_V2_GENE36937
3. a (3R)-3-hydroxytetradecanoyl-[acp] + UDP-3-O-[(3R)-3-hydroxymyristoyl]-α-D-glucosamine => UDP-2-N,3-O-bis[(3R)-3-hydroxytetradecanoyl]-α-D-glucosamine + a soluble [acyl-carrier protein] + H+ (EC 2.3.1.191)
   enzyme: UDP-3-O-(3-hydroxymyristoyl)glucosamine N-acyltransferase, encoded by TP57577_TGAC_V2_GENE10185
4. H2O + UDP-2-N,3-O-bis[(3R)-3-hydroxytetradecanoyl]-α-D-glucosamine => 2 H+ + lipid X (E. coli) + UMP (EC 3.6.1.54)
   no enzyme is linked to this step in the database
5. lipid X (E. coli) + UDP-2-N,3-O-bis[(3R)-3-hydroxytetradecanoyl]-α-D-glucosamine => lipid A disaccharide (E. coli) + UDP + H+ (EC 2.4.1.182)
   enzyme: lipid A disaccharide synthase, encoded by TP57577_TGAC_V2_GENE17115
6. lipid A disaccharide (E. coli) + ATP => lipid IVA (E. coli) + ADP + H+ (EC 2.7.1.130)
   enzyme: tetraacyldisaccharide 4'-kinase, encoded by TP57577_TGAC_V2_GENE33766

Genes (5): TP57577_TGAC_V2_GENE35498, TP57577_TGAC_V2_GENE36937, TP57577_TGAC_V2_GENE10185, TP57577_TGAC_V2_GENE17115, TP57577_TGAC_V2_GENE33766

This is the pathway lipid IVA biosynthesis

Identifier: NAGLIPASYN-PWY
Synonyms: lipid-A-precursor biosynthesis (E. coli)
Pathway class: Lipid IVA Biosynthesis
Linked pathways: UDP-N-acetyl-α-D-glucosamine -> UDP-N-acetyl-D-glucosamine biosynthesis I; lipid IVA (E. coli) -> Kdo transfer to lipid IVA I; a (3R)-3-hydroxytetradecanoyl-[acp] -> palmitate biosynthesis II (bacteria and plants)
Evidence in the reference record: experimental

Summary (from the reference record of this pathway):
Lipid A is a major cell envelop component of Gram-negative bacteria. There is no evidence of existence of lipid A in plants. However many gene homologous of the pathway have been identified from the Arabidopsis genome. It suggests that plants may use a similar pathway in synthesizing structural-similar compounds.
